MapMan bin: Solute transport > carrier-mediated transport > MFS superfamily > DHA-1 family > phosphate transporter (PHT5)
Species: Hordeum vulgare
Database: MapMan bin assignment (PLAZA 5.0)
Identifier: 24.2.2.2.3
Parent bin: Solute transport > carrier-mediated transport > MFS superfamily > DHA-1 family

Genes assigned to this bin (4):
- Horvu_MOREX_2H01G577600
- Horvu_MOREX_5H01G472800
- Horvu_MOREX_6H01G391800
- Horvu_MOREX_7H01G061700
